Organism: Physeter macrocephalus. Proteins placed by automatic annotation (unreviewed entries).

Member: tRNA (guanine(46)-N(7))-methyltransferase (EC 2.1.1.33). Genes: METTL1 (A0A2Y9F664)
  guanosine(46) in tRNA + S-adenosyl-L-methionine = N(7)-methylguanosine(46) in tRNA + S-adenosyl-L-homocysteine [RHEA:42708]
Other members. Genes: WDR4 (A0A2Y9EXZ7)

Pathway: N(7)-methylguanine-tRNA biosynthesis (trna modification) in Physeter macrocephalus.
